pyrimidine deoxyribonucleotide phosphorylation

Organism: Camellia sinensis
Source: TeaCyc enzyme list, placed on PMN pathways by enzyme name (computationally predicted pathway/genome database)

Identifier: PWY-7197
Pathway class: Metabolic Clusters; Pyrimidine Nucleotide Salvage
Part of: superpathway of pyrimidine deoxyribonucleoside salvage
Evidence in the reference record: experimental

Summary (from the reference record of this pathway):
General Background Deoxyribonucleotides are synthesised de novo at the diphosphate level through reduction of the 2’-hydroxyl group of the corresponding ribonucleotides (see pyrimidine deoxyribonucleotides de novo biosynthesis I). This reduction is mediated by the key enzyme ribonucleoside-diphosphate reductase. The de novo synthesis of ribonucleotides is very expensive, and organisms have adapted to salvage potential precursors from their environment. Since nucleotides can not be imported into the cell due to the negative charge of the phosphate groups, salvage is limited to free bases and nucleosides. Salvage is very important for many types of organisms and cells. It has been shown that in quiescent or terminally differentiated mammalian cells, resting in the G0 phase, ribonucleotide reductase is not produced due to a block during transcription and the cells rely on salvage for deoxyribonucleotides for DNA repair [PMID 3044582, 1696835]. Similarly, the salvage pathway is the sole provider of deoxyribonucleotides to be used in DNA repair or mitochondrial DNA replication in G1 cells. Studies with the plant Arabidopsis thaliana showed that uracil salvage is necessary for early development [PMID 19563437] and that uridine salvage plays a crucial role in photoassimilate allocation and partioning [PMID 21828290]. The deoxyribonucleosides enter through the cell membrane by facilitated diffusion via a low affinity, high capacity, non-concentrative nucleoside carrier protein with a wide specificity, possessed by almost all animal cells [PMID 3048401]. The next step in the salvage pathway is the phosphorylation of the nucleosides to monophosphates. Once phosphorylation occurs, the nucleotides are trapped intracellularly due to their negative charge. About This Pathway As shown in the pathway pyrimidine deoxyribonucleosides salvage, the deoxyribonucleosides are imported into the cell and phosphorylated by deoxyribonucleoside kinases at the 5' position. The monophosphates are then phosphorylated further to form the triphosphates that are required for DNA synthesis, as described in this pathway. dTMP is phosphorylated to the diphosphate form by a specific dTMP kinase (EC 2.7.4.9), while dCMP is phosphorylated in eukaryotes by the bifunctional UMP/CMP kinase (EC 2.7.4.14) and in prokaryotes by a dedicated (d)CMP kinase (EC 2.7.4.25). Both diphosphates, dUDP and dCDP, are phosphorylated to the triphosphate forms by the broad-substrate range nucleoside-diphosphate kinase (EC 2.7.4.6).

Reactions in order:
1. ATP + dCMP => ADP + dCDP (EC 2.7.4.25, 2.7.4.14, 2.7.4.13; RXN-7913)
   enzyme: dCMP kinase, encoded by CSS0028479, CSS0012621
2. ATP + dCDP => ADP + dCTP (EC 2.7.4.6; DCDPKIN-RXN)
   no enzyme is linked to this step in the database
3. ATP + dTMP => ADP + dTDP (EC 2.7.4.12, 2.7.4.13, 2.7.4.9; DTMPKI-RXN)
   enzyme: dTMP kinase, encoded by CSS0023274, CSS0002226, CSS0025632, CSS0006967, CSS0027983, CSS0030890, CSS0031931, CSS0032491
4. ATP + dTDP => ADP + dTTP (EC 2.7.4.6; DTDPKIN-RXN)
   no enzyme is linked to this step in the database

Genes (10): CSS0028479, CSS0012621, CSS0023274, CSS0002226, CSS0025632, CSS0006967, CSS0027983, CSS0030890, CSS0031931, CSS0032491
